Urea cycle in Ktedonospora formicarum

Class: Nitrogen metabolism. Proteins placed by automatic annotation (unreviewed entries).

Sub-pathway: L-ornithine and urea from L-arginine
Step 1 of 1: arginase (EC 3.5.3.1). Genes: KSX_21960 (A0A8J3HZU9)
  L-arginine + H2O = urea + L-ornithine [RHEA:20569]
